Tricarboxylic acid cycle in Bondarzewia mesenterica

Class: Carbohydrate metabolism. Proteins placed by automatic annotation (unreviewed entries).

Sub-pathway: succinate from succinyl-CoA (ligase route)
Step 1 of 1: succinate--CoA ligase (ADP-forming) (EC 6.2.1.5). Genes: EW146_g2138 (A0A4S4M1J9), EW146_g1505 (A0A4S4M446)
  succinate + ATP + CoA = succinyl-CoA + ADP + phosphate [RHEA:17661]

Sub-pathway: fumarate from succinate (eukaryal route)
Step 1 of 1: succinate dehydrogenase (EC 1.3.5.1). Genes: EW146_g2982 (A0A4S4LYZ4), EW146_g378 (A0A4S4M935)
  a quinone + succinate = fumarate + a quinol [RHEA:40523]
